tRNA modification in Haloglomus halophilum ZY41

Genome GCF_024298885.1 (Euryarchaeota); 33 of 67 orthologous groups present.

- DusA, tRNA-dihydrouridine synthase (COG0042; EC 1.3.1.91): NL114_RS18520 (WP_254822395.1, 283 aa)
  (1) 5,6-dihydrouridine(20) in tRNA + NADP(+) = uridine(20) in tRNA + NADPH + H(+). (2) 5,6-dihydrouridine(20) in tRNA + NAD(+) = uridine(20) in tRNA + NADH + H(+)
- MiaB, tRNA A37 methylthiotransferase MiaB (COG0621; EC 2.8.4.3): NL114_RS16435 (WP_254822001.1, 432 aa)
  N(6)-dimethylallyladenosine(37) in tRNA + (sulfur carrier)-SH + AH2 + 2 S-adenosyl-L-methionine = 2-methylsulfanyl-N(6)-dimethylallyladenosine(37) in tRNA + (sulfur carrier)-H + 5'-deoxyadenosine + L-methionine + A + S-adenosyl-L-homocysteine + 2 H(+)
- TsaC, tRNA A37 threonylcarbamoyladenosine synthetase subunit TsaC/SUA5/YrdC (COG0009; EC 2.7.7.87): NL114_RS15780 (WP_254821876.1, 200 aa)
  L-threonine + hydrogencarbonate + ATP = L-threonylcarbamoyladenylate + diphosphate + H2O
- TsaD, tRNA A37 threonylcarbamoyltransferase TsaD (COG0533; EC 2.3.1.234): NL114_RS08480 (WP_254824356.1, 552 aa)
  L-threonylcarbamoyladenylate + adenosine(37) in tRNA = N(6)-L-threonylcarbamoyladenosine(37) in tRNA + AMP + H(+)
- Bud32, tRNA A37 threonylcarbamoyltransferase component Bud32 (COG3642): NL114_RS08480 (WP_254824356.1, 552 aa)
- Pcc1, tRNA A37 threonylcarbamoyladenosine modification (KEOPS) complex,  Pcc1 subunit (COG2892): NL114_RS02760 (WP_254823278.1, 94 aa)
- Trm11, tRNA G10 N-methylase Trm11 (COG1041; EC 2.1.1.214): NL114_RS07575 (WP_254824692.1, 414 aa)
  guanosine(10) in tRNA + S-adenosyl-L-methionine = N(2)-methylguanosine(10) in tRNA + S-adenosyl-L-homocysteine + H(+)
- MnmE, tRNA U34 5-carboxymethylaminomethyl modifying GTPase MnmE/TrmE (COG0486): NL114_RS08205 (WP_254824304.1, 438 aa)
- QueC, 7-cyano-7-deazaguanine synthase (queuosine biosynthesis) (COG0603; EC 6.3.4.20): NL114_RS17495 (WP_286671085.1, 262 aa)
  7-carboxy-7-carbaguanine + NH4(+) + 2 ATP = 7-cyano-7-carbaguanine + 2 AMP + 2 diphosphate + 2 H(+)
- QueD, 6-pyruvoyl-tetrahydropterin synthase (COG0720; EC 4.1.2.50): NL114_RS09710 (WP_254824593.1, 152 aa)
  7,8-dihydroneopterin 3'-triphosphate + H2O = 6-carboxy-5,6,7,8-tetrahydropterin + triphosphate + acetaldehyde + 2 H(+)
- QueE, 7-carboxy-7-deazaguanine synthase NrdG/QueE (COG0602; EC:4.3.99.3): NL114_RS09715 (WP_254824594.1, 266 aa)
  6-carboxy-5,6,7,8-tetrahydropterin + H(+) = 7-carboxy-7-carbaguanine + NH4(+)
- CCA1, tRNA nucleotidyltransferase (CCA-adding enzyme) (COG1746; EC 2.7.7.72): NL114_RS11480 (WP_254821057.1, 468 aa)
  a tRNA precursor + 2 CTP + ATP = a tRNA with a 3' CCA end + 3 diphosphate
- Cgi121, tRNA threonylcarbamoyladenosine modification (KEOPS) complex,  Cgi121 subunit (COG1617): NL114_RS08575 (WP_254824373.1, 181 aa)
- Gcd14, tRNA A58 N-methylase Trm61 (COG2519; EC 2.1.1.220): NL114_RS14835 (WP_254824721.1, 247 aa)
  adenosine(58) in tRNA + S-adenosyl-L-methionine = N(1)-methyladenosine(58) in tRNA + S-adenosyl-L-homocysteine + H(+)
- Pus10, tRNA U54 and U55 pseudouridine synthase Pus10 (COG1258; EC 5.4.99.25): NL114_RS00950 (WP_254824756.1, 484 aa)
  uridine(55) in tRNA = pseudouridine(55) in tRNA
- SEN2, tRNA splicing endonuclease subunit SEN34 (COG1676; EC 4.6.1.16): NL114_RS07170 (WP_254824106.1, 358 aa)
  pretRNA = a 3'-half-tRNA molecule with a 5'-OH end + a 5'-half-tRNA molecule with a 2',3'-cyclic phosphate end + an intron with a 2',3'-cyclic phosphate and a 5'-hydroxyl terminus
- Tgt, Queuine/archaeosine tRNA-ribosyltransferase (COG0343; EC 2.4.2.29): NL114_RS06855 (WP_254824047.1, 501 aa)
  7-aminomethyl-7-carbaguanine + guanosine(34) in tRNA = 7-aminomethyl-7-carbaguanosine(34) in tRNA + guanine
- TiaS, tRNA(Ile2) C34 agmatinyltransferase TiaS (COG1571; EC 6.3.4.22): NL114_RS03000 (WP_254824767.1, 436 aa)
  cytidine(34) in tRNA(Ile2) + agmatine + ATP + H2O = 2-agmatinylcytidine(34) in tRNA(Ile2) + AMP + 2 phosphate + 2 H(+)
- TilS, tRNA(Ile)-lysidine synthase TilS/MesJ or tRNA-C32 2-thiocytidine synthase TtcA (COG0037; EC 6.3.4.19;EC 2.8.1.-): NL114_RS08145 (WP_254824292.1, 345 aa)
  cytidine(34) in tRNA(Ile2) + L-lysine + ATP = lysidine(34) in tRNA(Ile2) + AMP + diphosphate + H(+)
- TmcA, tRNA(Met) C34 N-acetyltransferase TmcA (COG1444; EC 2.3.1.193): NL114_RS19770 (WP_254822636.1, 791 aa)
  cytidine(34) in elongator tRNA(Met) + acetyl-CoA + ATP + H2O = N(4)-acetylcytidine(34) in elongator tRNA(Met) + ADP + phosphate + CoA + H(+)
- Trm4, tRNA-C34 or C48 C5-methylase Trm4/Trm9 (COG0144; EC:2.1.1.229;EC 2.1.1.-): NL114_RS18710 (WP_254822431.1, 314 aa)
  5-(carboxymethyl)uridine(34) in tRNA + S-adenosyl-L-methionine = 5-(2-methoxy-2-oxoethyl)uridine(34) in tRNA + S-adenosyl-L-homocysteine
- Trm5, tRNA-G37 N-methylase Trm5 (COG2520; EC 2.1.1.228): NL114_RS06120 (WP_254823908.1, 353 aa), NL114_RS13225 (WP_254821391.1, 337 aa)
  guanosine(37) in tRNA + S-adenosyl-L-methionine = N(1)-methylguanosine(37) in tRNA + S-adenosyl-L-homocysteine + H(+)
- Trm7, tRNA-C32/G34 (ribose-2'-O)-methylase Trm7 (COG0293; EC 2.1.1.205): NL114_RS07620 (WP_254824190.1, 280 aa)
  cytidine(32)/guanosine(34) in tRNA + 2 S-adenosyl-L-methionine = 2'-O-methylcytidine(32)/2'-O-methylguanosine(34) in tRNA + 2 S-adenosyl-L-homocysteine + 2 H(+)
- TrmJ, tRNA-C32,U32 (ribose-2'-O)-methylase TrmJ or a related methyltransferase (COG0565; EC 2.1.1.200): NL114_RS13100 (WP_254821367.1, 249 aa)
  (1) cytidine(32) in tRNA + S-adenosyl-L-methionine = 2'-O-methylcytidine(32) in tRNA + S-adenosyl-L-homocysteine + H(+). (2) uridine(32) in tRNA + S-adenosyl-L-methionine = 2'-O-methyluridine(32) in tRNA + S-adenosyl-L-homocysteine + H(+)
- CmoM, tRNA-U34 5-carboxymethoxyuridine methylase CmoM (COG2227; EC:2.1.1.-): NL114_RS04965 (WP_254823691.1, 203 aa), NL114_RS18205 (WP_254822336.1, 204 aa)
- TrmR, tRNA 5-hydroxyU34 O-methylase TrmR/YrrM (COG4122; EC 2.1.1.-): NL114_RS18500 (WP_254822391.1, 224 aa)
- TrmY, tRNA pseudouridine-54 N-methylase (COG1901; EC 2.1.1.257): NL114_RS06755 (WP_254824027.1, 195 aa)
  pseudouridine(54) in tRNA + S-adenosyl-L-methionine = N(1)-methylpseudouridine(54) in tRNA + S-adenosyl-L-homocysteine + H(+)
- Trm1, tRNA-G26 N,N-dimethylase Trm1 (COG1867; EC 2.1.1.216): NL114_RS12725 (WP_254821294.1, 374 aa)
  guanosine(26) in tRNA + 2 S-adenosyl-L-methionine = N(2)-dimethylguanosine(26) in tRNA + 2 S-adenosyl-L-homocysteine + 2 H(+)
- TruA, tRNA-U38,U39,U40 pseudouridine synthase TruA (COG0101; EC 5.4.99.12): NL114_RS12625 (WP_254821274.1, 291 aa)
  uridine(38/39/40) in tRNA = pseudouridine(38/39/40) in tRNA
- TruB, tRNA-U55 pseudouridine synthase TruB (COG0130; EC 5.4.99.25): NL114_RS04950 (WP_286671098.1, 325 aa)
  uridine(55) in tRNA = pseudouridine(55) in tRNA
- TruD, tRNA(Glu) U13 pseudouridine synthase TruD (COG0585; EC 5.4.99.27): NL114_RS01410 (WP_254823021.1, 463 aa)
  uridine(13) in tRNA = pseudouridine(13) in tRNA
- Tyw1, Wyosine [tRNA(Phe)-imidazoG37] synthetase (COG0731; EC 4.1.3.44): NL114_RS00250 (WP_254822803.1, 326 aa)
  N(1)-methylguanosine(37) in tRNA(Phe) + pyruvate + S-adenosyl-L-methionine = 4-demethylwyosine(37) in tRNA(Phe) + 5'-deoxyadenosine + L-methionine + CO2 + H2O
- , Predicted subunit of tRNA(5-methylaminomethyl-2-thiouridylate) methyltransferase (COG2117): NL114_RS20130 (WP_254822705.1, 248 aa)
Not found in this genome: MiaA (COG0324), MiaE (COG4445), TsaB (COG1214), TsaE (COG0802), TcdA (COG1179), TrmB (COG0220), TrmD (COG0336), MnmA (COG0482), MnmC (COG4121), MnmG (COG0445), PcnB (COG0617), QueA (COG0809), QueFC (COG0780), QueG (COG1600), SelU (COG2603), SpoU (COG0566), TadA (COG0590), Tan1 (COG1818), RluF (COG1187), Thg1 (COG4021), TmcAL (COG1323), Trl1 (COG5324), TrmA (COG2265), TrmFO (COG1206), Dcm (COG0270), CmoB (COG0500), TapT (COG1187), TrmK (COG2384), TrmL (COG0219), TrmN6 (COG4123), TrmO (COG1720), Trm10 (COG2419), Trm14 (COG0116), Tyw3 (COG1590)
